Organism: Cardinalis cardinalis. Proteins placed by automatic annotation (unreviewed entries).

Sub-pathway: sn-glycerol 3-phosphate from glycerol
Step 1 of 1: glycerol kinase (EC 2.7.1.30). Genes: Gk_1 (CARCAR_R04189, A0A7K5MWZ2)
  glycerol + ATP = sn-glycerol 3-phosphate + ADP + H(+) [RHEA:21644]

Not placed at a step:
Other members. Genes: Gk_0 (CARCAR_R02243, A0A7K5MQX5)

Pathway: glycerol degradation via glycerol kinase pathway (polyol metabolism) in Cardinalis cardinalis.
